Oxidative phosphorylation in Bacillus licheniformis DSM 13 = ATCC 14580

Class: Energy metabolism. Proteins placed by automatic annotation (unreviewed entries).

Member: cytochrome-c oxidase (EC 7.1.1.9). Genes: ctaD (BL02981, Q65K11)
  4 Fe(II)-[cytochrome c] + O2 + 8 H(+)(in) = 4 Fe(III)-[cytochrome c] + 2 H2O + 4 H(+)(out) [RHEA:11436]
Member. Genes: qoxB (BL03872, Q65DL2)
  2 a quinol + O2 = 2 a quinone + 2 H2O [RHEA:55376]
